Organism: Fusarium longipes. Proteins placed by automatic annotation (unreviewed entries).

Sub-pathway: myo-inositol from D-glucose 6-phosphate
Step 1 of 2: inositol-3-phosphate synthase (EC 5.5.1.4). Genes: FLONG3_11210 (A0A395RH28)
  D-glucose 6-phosphate = 1D-myo-inositol 3-phosphate [RHEA:10716]
Step 2 of 2: inositol-phosphate phosphatase (EC 3.1.3.25). Genes: FLONG3_5088 (A0A395SWE0), FLONG3_4921 (A0A395SWX0)
  a myo-inositol phosphate + H2O = myo-inositol + phosphate [RHEA:24056]

Pathway: myo-inositol biosynthesis (polyol metabolism) in Fusarium longipes.
